UMP biosynthesis via salvage pathway in Toxocara canis

Class: Pyrimidine metabolism. Proteins placed by automatic annotation (unreviewed entries).

Sub-pathway: UMP from uridine
Step 1 of 1: uridine/cytidine kinase (EC 2.7.1.48). Genes: A0A183UGP1
  uridine + ATP = UMP + ADP + H(+) [RHEA:16825]
  cytidine + ATP = CMP + ADP + H(+) [RHEA:24674]
Step 1 of 1: uridine/cytidine kinase (EC 2.7.1.48). Genes: uck2 (Tcan_05206, A0A0B2V3T8), UCKL1 (Tcan_03693, A0A0B2VN68)
  cytidine + ATP = CMP + ADP + H(+) [RHEA:24674]
  uridine + ATP = UMP + ADP + H(+) [RHEA:16825]

Not placed at a step:
Other members. Genes: A0A183UXW0
